2792979.8 (emmamglass/bacterialvaginosis_interactions): Glycerolipid metabolism
Organism: Gardnerella swidsinskii
4 reactions and 6 genes.
The model file names no subsystems; reactions are grouped by the subsystem or pathway that their identifiers have in BiGG, VMH, KEGG or MetaCyc, so a group may be only a fragment of its pathway.
The model names genes by KEGG entries, such as clj:CLJU_c08770. These are probably homologs, not this organism's own genes.

1. Phosphatidylglycerol:Membrane-Derived-Oligosaccharide-D-Glucose Glycerophosphotransferase, EC 2.7.8.20
   Diglucosyl-diacylglycerol + Phosphatidylglycerol <=> Glycerophosphoglycoglycerolipid + 1,2-Diacyl-sn-glycerol  (cytosol)
   Genes: clj:CLJU_c08770

2. UDPglucose:1,2-diacylglycerol 3-D-glucosyltransferase, EC 2.4.1.157, 2.4.1.336
   1,2-Diacyl-sn-glycerol + UDP-glucose <=> Glcbeta1->3acyl2Gro + UDP  (cytosol)
   Genes: gva:HMPREF0424_1138

3. ATP:1,2-diacylglycerol 3-phosphotransferase, EC 2.7.1.107
   ATP + 1,2-Diacyl-sn-glycerol <=> 1,2-diacyl-sn-glycerol 3-phosphate + ADP + H+  (cytosol)
   Genes: bado:BBMN23_0398 or apr:Apre_0330

4. Sn-Glycerol-3-Phosphate Phosphohydrolase, EC 3.1.3.21
   Glycerol-3-phosphate + H2O => Glycerol + Phosphate  (cytosol)
   Genes: gom:D7316_01316 or gva:HMPREF0424_0678